MapMan bin: Cellular respiration > oxidative phosphorylation > NADH dehydrogenase complex > module Q (electron output)
Species: Sorghum bicolor
Database: MapMan bin assignment (PLAZA 5.0)
Identifier: 2.4.1.2
Parent bin: Cellular respiration > oxidative phosphorylation > NADH dehydrogenase complex
Child terms with annotated genes: Cellular respiration > oxidative phosphorylation > NADH dehydrogenase complex > module Q (electron output) > component NQO6/PSST (2); Cellular respiration > oxidative phosphorylation > NADH dehydrogenase complex > module Q (electron output) > component NQO9/TYKY (1)

Cellular respiration > oxidative phosphorylation > NADH dehydrogenase complex > module Q (electron output) > component NQO6/PSST (2):
LOC8069805, Sobic.009G209400

Cellular respiration > oxidative phosphorylation > NADH dehydrogenase complex > module Q (electron output) > component NQO9/TYKY (1):
- LOC110432016 (NADH-ubiquinone oxidoreductase subunit 8-like)
